Amino acid metabolism > biosynthesis > aspartate family > aspartate-derived amino acids > lysine > diaminopimelate decarboxylase
Zea mays, MapMan bin assignment (PLAZA 5.0)

Identifier: 4.1.2.2.3.5
Parent bin: Amino acid metabolism > biosynthesis > aspartate family > aspartate-derived amino acids > lysine

Genes assigned to this bin (2):
- LOC100217223 (Diaminopimelate decarboxylase 2 chloroplastic)
- LOC100273126 (diaminopimelate decarboxylase)
